A KEGG organism pathway
Organism: Paremcibacter congregatus (Prokaryotes > Bacteria > Alphaproteobacteria > Paremcibacter)
Projected from a reference pathway through KEGG orthologs, so not all of it need apply to this organism.

## Reactions
- L-Glutamate => 2-Oxoglutarate. L-Glutamate + NAD+ + H2O <=> 2-Oxoglutarate + Ammonia + NADH + H+ (R00243, EC 1.4.1.2). Catalysed by glutamate dehydrogenase: FIV45_18095.
- Taurine => 5-L-Glutamyl-taurine. (5-L-Glutamyl)-peptide + Taurine <=> Peptide + 5-L-Glutamyl-taurine (R01687, EC 2.3.2.2). Catalysed by gamma-glutamyltranspeptidase / glutathione hydrolase: ggt (FIV45_03630), ggt (FIV45_11515), FIV45_11830, ggt (FIV45_13905).
- L-Alanine <=> Pyruvate. L-Alanine + NAD+ + H2O <=> Pyruvate + Ammonia + NADH + H+ (R00396, EC 1.4.1.1). Catalysed by alanine dehydrogenase: ald (FIV45_13625).

The pathway described above: Taurine and hypotaurine metabolism - Paremcibacter congregatus
KEGG pathway ecog00430
Class: Metabolism > Metabolism of other amino acids
